Organism: Coffea canephora
Source: MapMan bin assignment (PLAZA 5.0)

Genes assigned to this bin (2):
- Cc02_g12720
- Cc11_g00320

MapMan bin: Cell cycle organisation > cytokinesis > phragmoplast disassembly > Katanin ATP-dependent microtubule severing complex > regulatory component
Identifier: 13.4.4.2.2
Parent bin: Cell cycle organisation > cytokinesis > phragmoplast disassembly > Katanin ATP-dependent microtubule severing complex
